Organism: Rattus norvegicus (translated from human by orthology)

Regulation collected from pathway and interaction resources:
Cdk1 (Cyclin-dependent kinase 1) inhibits [this gene product] [SIGNOR; PMID 29065306]
Plk1 inhibits [this gene product] [SIGNOR; PMID 29065306]
Signalling regulators without a cited paper, each activates [this gene product]: A0A8I6A6S0, A6HQ28 [PhosphoNetworks, Wang]; Nek3, Rcc1 [Wang]
Binding partners, no direction known: A6K6Q0 [HINT, HuRI, IntAct; PMID 33961781, 25416956, 32296183]; Aaas [HINT, Wang; PMID 33961781, 35679397]; Nup93 [HINT, Lit-BM-17, Wang; PMID 27194810, 35679397, 35679425, 24927568]

Target: Nup35
Identifier: A0A8I6A1Y4